Organism: Acinetobacter calcoaceticus. Proteins placed by automatic annotation (unreviewed entries).

Sub-pathway: XMP from IMP
Step 1 of 1: IMP dehydrogenase (EC 1.1.1.205). Genes: guaB (EC844_104134, A0A4V2R1J1)
  IMP + NAD(+) + H2O = XMP + NADH + H(+) [RHEA:11708]

Pathway: XMP biosynthesis via de novo pathway (purine metabolism) in Acinetobacter calcoaceticus.
